Vitamin B6 metabolism - Qipengyuania citrea
KEGG pathway qci00750
Organism: Qipengyuania citrea (Prokaryotes > Bacteria > Alphaproteobacteria > Qipengyuania)
Derived from the reference map by orthology, which does not show that the pathway is active here.
Class: Metabolism > Metabolism of cofactors and vitamins

[Pyridoxal phosphate biosynthesis, erythrose-4P => pyridoxal-P (module M00124, partly present)]
Step 1: D-Erythrose 4-phosphate <=> 4-Phospho-D-erythronate. Reaction R01825. No gene is listed for this step.
Step 2: 4-Phospho-D-erythronate <=> 2-Oxo-3-hydroxy-4-phosphobutanoate. Reaction R04210. No gene is listed for this step.
Step 3: 2-Oxo-3-hydroxy-4-phosphobutanoate <=> O-Phospho-4-hydroxy-L-threonine. O-Phospho-4-hydroxy-L-threonine + 2-Oxoglutarate <=> 2-Oxo-3-hydroxy-4-phosphobutanoate + L-Glutamate (R05085, EC 2.6.1.52). Catalysed by phosphoserine aminotransferase: NCF85_02490.
Step 4: O-Phospho-4-hydroxy-L-threonine => 2-Amino-3-oxo-4-phosphonooxybutyrate. O-Phospho-4-hydroxy-L-threonine + NAD+ <=> 2-Amino-3-oxo-4-phosphonooxybutyrate + NADH + H+ (R05681, EC 1.1.1.262). Catalysed by 4-hydroxythreonine-4-phosphate dehydrogenase: pdxA (NCF85_03090).
Step 5: 2-Amino-3-oxo-4-phosphonooxybutyrate => 3-Amino-2-oxopropyl phosphate. 2-Amino-3-oxo-4-phosphonooxybutyrate <=> 3-Amino-2-oxopropyl phosphate + CO2 (R07406, EC 1.1.1.262). Catalysed by 4-hydroxythreonine-4-phosphate dehydrogenase: pdxA.
Step 6: 3-Amino-2-oxopropyl phosphate => Pyridoxine phosphate. 3-Amino-2-oxopropyl phosphate + 1-Deoxy-D-xylulose 5-phosphate <=> Pyridoxine phosphate + Orthophosphate + 2 H2O (R05838, EC 2.6.99.2). Catalysed by pyridoxine 5-phosphate synthase: NCF85_09405.
Step 7: Pyridoxine phosphate => Pyridoxal phosphate. Pyridoxine phosphate + Oxygen <=> Hydrogen peroxide + Pyridoxal phosphate (R00278, EC 1.4.3.5). Catalysed by pyridoxamine 5'-phosphate oxidase: pdxH (NCF85_14445).

[Further reactions]
* O-Phospho-4-hydroxy-L-threonine => 4-Hydroxy-L-threonine. O-Phospho-4-hydroxy-L-threonine + H2O <=> 4-Hydroxy-L-threonine + Orthophosphate (R05086, EC 4.2.3.1). Catalysed by threonine synthase: thrC (NCF85_09360).
* Pyridoxine <=> Pyridoxal. Pyridoxine + Oxygen <=> Pyridoxal + Hydrogen peroxide (R01711, EC 1.4.3.5). Catalysed by pyridoxamine 5'-phosphate oxidase: pdxH.
* Pyridoxamine phosphate => Pyridoxal phosphate. Pyridoxamine phosphate + H2O + Oxygen <=> Pyridoxal phosphate + Ammonia + Hydrogen peroxide (R00277, EC 1.4.3.5). Catalysed by pyridoxamine 5'-phosphate oxidase: pdxH.
* Pyridoxamine <=> Pyridoxal. Pyridoxamine + H2O + Oxygen <=> Pyridoxal + Ammonia + Hydrogen peroxide (R01710, EC 1.4.3.5). Catalysed by pyridoxamine 5'-phosphate oxidase: pdxH.
